Protoheme biosynthesis in Pontixanthobacter luteolus

Class: Porphyrin-containing compound metabolism. Proteins placed by automatic annotation (unreviewed entries).

Sub-pathway: protoheme from protoporphyrin-IX
Step 1 of 1: protoporphyrin ferrochelatase (EC 4.98.1.1); coproporphyrin ferrochelatase (EC 4.99.1.9). Genes: hemH (GRI43_13350, A0A6I4V5N6)
  heme b + 2 H(+) = protoporphyrin IX + Fe(2+) [RHEA:22584]
  Fe-coproporphyrin III + 2 H(+) = coproporphyrin III + Fe(2+) [RHEA:49572]
